# Protein homeostasis > proteolysis > serine-type peptidase activities > S10-class serine carboxypeptidase (SCPL)

Organism: Capsicum annuum
Source: MapMan bin assignment (PLAZA 5.0)

Genes assigned to this bin (65):
CAN.G355.12, CAN.G909.7, CAN.G843.25, CAN.G546.22, CAN.G423.41, CAN.G371.37, CAN.G909.10, CAN.G321.57, CAN.G371.48, CAN.G1081.5, CAN.G1398.7, CAN.G724.42, CAN.G900.3, CAN.G322.14, CAN.G702.48, CAN.G39.6, CAN.G724.46, CAN.G909.13, CAN.G874.32, CAN.G975.13, CAN.G1411.2, CAN.G1508.1, CAN.G874.30, CAN.G1905.5, CAN.G1190.1,
CAN.G644.48, CAN.G482.2, CAN.G484.73, CAN.G322.13, CAN.G1239.1, CAN.G159.3, CAN.G497.104, CAN.G295.5, CAN.G1088.2, CAN.G1131.6, CAN.G542.7, CAN.G38.6, CAN.G546.23, CAN.G744.18, CAN.G874.31, CAN.G371.16, CAN.G730.38, CAN.G888.18, CAN.G724.48, CAN.G909.8, CAN.G1034.39, CAN.G371.17, CAN.G371.18, CAN.G371.19, CAN.G160.53,
CAN.G888.17, CAN.G1432.15, CAN.G135.40, CAN.G2004.3, CAN.G1375.5, CAN.G724.47, CAN.G27.58, CAN.G40.17, CAN.G523.100, CAN.G251.3, CAN.G2606.1, CAN.G112.23, CAN.G909.11, CAN.G1375.4, CAN.G2004.1

Identifier: 19.4.2.2
Parent bin: Protein homeostasis > proteolysis > serine-type peptidase activities
